Gut microbiome atlas model msp_1002: Valine, leucine and isoleucine biosynthesis
Organism: unclassified Ruminococcaceae (metagenomic species pangenome msp_1002)
12 reactions.
The model file names no subsystems; reactions are grouped by the subsystem or pathway that their identifiers have in BiGG, VMH, KEGG or MetaCyc, so a group may be only a fragment of its pathway.

- NADH + CO2 + 2-Oxobutyrate <-> NAD + D-erythro-3-Methylmalate in the cytosol. rxn00735 (EC 1.1.1.85), no gene assigned.
- H2O + Citraconate <-> D-erythro-3-Methylmalate in the cytosol. rxn02751, no gene assigned.
- H2O + Acetyl-CoA + 3-Methyl-2-oxobutanoate -> CoA + H+ + 2-Isopropylmalate in the cytosol. 3-Carboxy-3-hydroxy-4-methylpentanoate 3-methyl-2-oxobutanoate-lyase (EC 2.3.3.13, 4.1.3.12), no gene assigned.
- 2-Isopropylmalate <-> H2O + 2-Isopropylmaleate in the cytosol. 2-Isopropylmalate hydro-lyase (EC 4.2.1.33), no gene assigned.
- 3-Isopropylmalate <-> H2O + 2-Isopropylmaleate in the cytosol. 3-Isopropylmalate hydro-lyase (EC 4.2.1.33), no gene assigned.
- D-Citramalate <-> H2O + Citraconate in the cytosol. (R)-2-Methylmalate hydro-lyase (EC 4.2.1.35), no gene assigned.
- NAD + 3-Isopropylmalate <-> NADH + H+ + 2-isopropyl-3-oxosuccinate in the cytosol. 3-Isopropylmalate:NAD+ oxidoreductase (EC 1.1.1.85), no gene assigned.
- NADPH + H+ + 2-Oxo-3-hydroxyisovalerate -> NADP + 2,3-Dihydroxy-isovalerate in the cytosol. (R)-2,3-Dihydroxy-3-methylbutanoate:NADP+ oxidoreductase (EC 1.1.1.86), no gene assigned.
- Pyruvate + H+ + 2-Oxobutyrate -> CO2 + 2-Aceto-2-hydroxybutanoate in the cytosol. 2-aceto-2-hydroxybutanoate synthase (EC 4.1.3.18), no gene assigned.
- 2-Aceto-2-hydroxybutanoate <-> (R)-3-Hydroxy-3-methyl-2-oxopentanoate in the cytosol. (S)-2-Aceto-2-hydroxybutanoate:NADP+ oxidoreductase (isomerizing) (EC 1.1.1.86, 5.4.99.3), no gene assigned.
- NADPH + H+ + (R)-3-Hydroxy-3-methyl-2-oxopentanoate -> NADP + 2,3-Dihydroxy-3-methylvalerate in the cytosol. (R)-2,3-Dihydroxy-3-methylpentanoate:NADP+ oxidoreductase (EC 1.1.1.86), no gene assigned.
- 2,3-Dihydroxy-3-methylvalerate -> H2O + 3MOP in the cytosol. (R)-2,3-Dihydroxy-3-methylpentanoate hydro-lyase (EC 4.2.1.9), no gene assigned.